Protein neddylation in Phytophthora infestans T30-4

Class: Protein modification. Proteins placed by automatic annotation (unreviewed entries).

Other members. Genes: PITG_11869 (D0NHF4), PITG_17942 (D0NXB4)
